Pathway: Propanoate metabolism - Abyssicoccus albus
KEGG pathway sbac00640
Organism: Abyssicoccus albus (Prokaryotes > Bacteria > Bacilli > Abyssicoccus)
The steps and any description are KEGG's general ones. This genome's genes are matched to them by orthology.
Class: Metabolism > Carbohydrate metabolism

[Reactions]
* Oxaloacetate + Propanoyl-CoA <=> 2-Methylcitrate. 2-Methylcitrate + CoA <=> Propanoyl-CoA + Oxaloacetate + H2O (R00931, EC 2.3.3.5). Catalysed by 2-methylcitrate synthase: BVH56_05855.
* (Z)-But-2-ene-1,2,3-tricarboxylate <=> (2S,3R)-3-Hydroxybutane-1,2,3-tricarboxylate. (2S,3R)-3-Hydroxybutane-1,2,3-tricarboxylate <=> (Z)-But-2-ene-1,2,3-tricarboxylate + H2O (R04425, EC 4.2.1.99). Catalysed by aconitate hydratase A / 2-methylisocitrate dehydratase: BVH56_04550.
* Propanoyl-CoA <=> Propionyladenylate. Propionyladenylate + CoA <=> AMP + Propanoyl-CoA (R00926, EC 6.2.1.1). Catalysed by acetyl-CoA synthetase: BVH56_03035.
* Propionyladenylate <=> Propanoate. ATP + Propanoate <=> Diphosphate + Propionyladenylate (R01354, EC 6.2.1.1). Catalysed by acetyl-CoA synthetase: BVH56_03035.
* Propanoyl phosphate <=> Propanoyl-CoA. Propanoyl-CoA + Orthophosphate <=> Propanoyl phosphate + CoA (R00921, EC 2.3.1.8). Catalysed by phosphate acetyltransferase: BVH56_01110.
* Enzyme N6-(dihydrolipoyl)lysine => Enzyme N6-(lipoyl)lysine. Enzyme N6-(dihydrolipoyl)lysine + NAD+ <=> Enzyme N6-(lipoyl)lysine + NADH + H+ (R07618, EC 1.8.1.4). Catalysed by dihydrolipoyl dehydrogenase: BVH56_02905.
* Propanoate <=> Propanoyl phosphate. ATP + Propanoate <=> ADP + Propanoyl phosphate (R01353, EC 2.7.2.1). Catalysed by acetate kinase: BVH56_05925.
* Acetyl-CoA => Malonyl-CoA. ATP + Acetyl-CoA + HCO3- <=> ADP + Orthophosphate + Malonyl-CoA (R00742, EC 6.4.1.2). Catalysed by acetyl-CoA carboxylase, biotin carboxylase subunit: BVH56_01550, BVH56_03825; acetyl-CoA carboxylase carboxyl transferase subunit alpha: BVH56_05875; acetyl-CoA carboxylase carboxyl transferase subunit beta: BVH56_05880; acetyl-CoA carboxylase biotin carboxyl carrier protein: BVH56_01545, BVH56_03820.
* Succinate <=> Succinyl-CoA. ATP + Succinate + CoA <=> ADP + Orthophosphate + Succinyl-CoA (R00405, EC 6.2.1.5). Catalysed by succinyl-CoA synthetase alpha subunit: BVH56_04990; succinyl-CoA synthetase beta subunit: BVH56_04995.
* 2-Hydroxybutanoic acid <=> 2-Oxobutanoate. 2-Hydroxybutanoic acid + NAD+ <=> 2-Oxobutanoate + NADH + H+ (R01000, EC 1.1.1.27). Catalysed by L-lactate dehydrogenase: BVH56_01090.
* Glycerone phosphate => Methylglyoxal. Glycerone phosphate <=> Methylglyoxal + Orthophosphate (R01016, EC 4.2.3.3). Catalysed by methylglyoxal synthase: BVH56_04135.
